Organism: Manihot esculenta

Inferred computationally, by protein orthology, from the curated rice pathway; names of forms and residue numbers follow that pathway's proteins.

Steps (the source gives no order; links and order are inferred where one step's product is used by another):

Reaction 1: Expression of OsNAC2
Outputs: Homologues of OsNAC2
Location: nucleoplasm
Activators (+): ABA
Where:
  Homologues of OsNAC2 = any of LOC110618482, LOC110605180
  ABA = (+)-abscisate
Next: step 3

Reaction 2: Transcription of OsNAC1/OMTN1 in response to salinity
Outputs: Homologues of OsNAC2
Location: nucleoplasm
Next: step 3

Reaction 3: Expression of OsWRKY17
Outputs: LOC110621777
Location: nucleoplasm
Negative regulators: Homologues of OsNAC2

Reaction 4: Expression of OsSAPK1
Outputs: Homologues of SAPK1
Location: nucleoplasm
Where:
  Homologues of SAPK1 = any of SAPK1 (LOC110627681), SAPK1 (LOC110605985), SAPK1 (LOC110629509)

Reaction 5: Expression of MPK5
Outputs: MPK5 (LOC110613700)
Location: nucleoplasm

Reaction 6: Expression of MPK8
Outputs: MPK8 (LOC110600811)
Location: nucleoplasm

Reaction 7: Expression of MPK15
Outputs: Homologues of MPK15
Location: nucleoplasm
Where:
  Homologues of MPK15 = any of MPK15 (LOC110601757), MPK15 (LOC110611394)

Reaction 8: Expression of OsERF096
Outputs: LOC110631220
Location: nucleoplasm

Reaction 9: Expression of OsERF101 (OsRAP2.6)
Outputs: Homologues of OsERF101
Location: nucleoplasm
Where:
  Homologues of OsERF101 = any of LOC110621346, LOC110622474, LOC110631047, LOC110616899

Reaction 10: Expression of SNAC2 (OsNAC6)
Outputs: Homologues of SNAC2 (OsNAC6)
Location: nucleoplasm
Activators (+): sodium chloride | Homologues of SERF1
Where:
  Homologues of SNAC2 (OsNAC6) = any of SNAC2 (OsNAC6) (LOC110609419), SNAC2 (OsNAC6) (LOC110606683)
  Homologues of SERF1 = any of LOC110610190, LOC110606237

Reaction 11: Expression of OsAB15
Outputs: Homologues of ABI5
Location: nucleoplasm
Where:
  Homologues of ABI5 = any of ABI5 (LOC110612512), ABI5 (LOC110627150), ABI5 (LOC110621747), ABI5 (LOC110623725)

Reaction 12: Expression of ACA7
Outputs: ACA7 (LOC110626065)
Location: plasma membrane
Negative regulators: Homologues of SERF1 [nucleoplasm]

Reaction 13: Transcription of OsNAC10 in response to salinity
Outputs: LOC110615586
Location: nucleoplasm

Reaction 14: Transcription of ONAC131 in response to salinity
Outputs: LOC110615586
Location: nucleoplasm
Activators (+): Homologues of OsDRAP1 (aka ERF48, OsERF48)
Where:
  Homologues of OsDRAP1 (aka ERF48, OsERF48) = any of LOC110630096, LOC110606639, LOC110609271, LOC110628297

Genes (29): LOC110600811, LOC110601757, LOC110605180, LOC110605985, LOC110606237, LOC110606639, LOC110606683, LOC110609271, LOC110609419, LOC110610190, LOC110611394, LOC110612512, LOC110613700, LOC110615586, LOC110616899, LOC110618482, LOC110621346, LOC110621747, LOC110621777, LOC110622474, LOC110623725, LOC110626065, LOC110627150, LOC110627681, LOC110628297, LOC110629509, LOC110630096, LOC110631047, LOC110631220

These steps make up the pathway: TF network involved in salinity response
Plant Reactome R-MES-9766881

Part of: Response to salinity